Organism: Solanum tuberosum
Source: PotatoCyc_SGN Gramene table (computationally predicted pathway/genome database)

Steps:
1. UDP-α-D-glucose + H2O + 2 NAD+ => UDP-α-D-glucuronate + 2 NADH + 3 H+ (EC 1.1.1.22)
   enzyme: UDP GLUCOSE 6-DEHYDROGENASE, encoded by SGNU269686

Genes (1): SGNU269686

This is the pathway UDP-D-xylose biosynthesis

Identifier: PWY-4821
Synonyms: UDP-xylose biosynthesis; UDP-D-xylose biosynthesis
Pathway class: UDP-sugar Biosynthesis
Linked pathways: UDP-α-D-glucose -> UDP-α-D-glucose biosynthesis
Evidence in the reference record: computational

Summary (from the reference record of this pathway):
General Information: UDP-xylose (UDP-Xyl) is a nucleotide sugar involved in the synthesis of diverse plant cell wall hemicellulose (xyloglucan, xylan) and minor plant metabolites. Moreover, UDP-Xyl is required for the synthesis of glycoproteins, animal proteoglycans and fungal polysaccharides (for review see [PMID 12481102]). This Pathway in Plants: In plants, the biosynthesis of UDP-Xyl occurs both in the cytosol and in membrane-bound compartments. The major biosynthesis route occurs through the conversion of UDP-glucose (UDP-Glc). This conversion involves two enzymatic steps: the oxidation of UDP-Glc to UDP-glucuronate (UDP-GlcA) by a UDP-Glc dehydrogenase and the subsequent decarboxylation to UDP-Xyl by a UDP-GlcA decarboxylase. Regulation of these enzymes is important in understanding the partitioning of carbon into hemicellulose away from starch, sucrose and cellulose, which are irreversible processes. Biochemical evidence suggests that the timing of expression of UDP-Glc dehydrogenase and to some extent that of UDP-GlcA decarboxylase may control the flux of carbon into hemicellulose in vascular differentiating tissues. Key Notes on the Enzymes: In plants, two different types of UDP-Glc dehydrogenases have been identified so far: the first type, exemplified by the UDP-Glc dehydrogenase isolated from soybean nodules [PMID 8938413], has a unique catalytic activity towards UDP-Glc (EC 1.1.1.22); the second type exemplified by the mammalian-like tobacco dehydrogenase [PMID 15821883] has dual dehydrogenase activities towards UDP-Glc (EC 1.1.1.22) and ethanol (EC 1.1.1.1). Similarly, biochemical analysis of UDP-glucuronate decarboxylases suggests that this enzyme may come in different forms [PMID 15821883].
